Protein export - Hyphococcus flavus
KEGG pathway hfl03060
Organism: Hyphococcus flavus (Prokaryotes > Bacteria > Alphaproteobacteria > Hyphococcus)
Derived from the reference map by orthology, which does not show that the pathway is active here.
Class: Genetic Information Processing > Folding, sorting and degradation

The protein export is the active transport of proteins from the cytoplasm to the exterior of the cell, or to the periplasmic compartment in Gram-negative bacteria. The sec dependent pathway is the general protein export system that transports newly synthesized proteins into or across the cell membrane. The translocation channel is formed from a conserved trimeric membrane protein complex, called the Sec61/SecY complex. The twin-arginine translocation (Tat) pathway is another protein transport system that transports folded proteins in bacteria, archaea, and chloroplasts. Many Tat systems comprise three functionally different membrane proteins, TatA, TatB, and TatC, but TatA and TatE seem to have overlapping functions, with TatA having by far the more important role.

Genes:
- secY (PUV54_13690): preprotein translocase subunit SecY [K03076]
- secE (PUV54_13905): preprotein translocase subunit SecE [K03073]
- secG (PUV54_13445): preprotein translocase subunit SecG [K03075]
- secD (PUV54_02615): protein translocase subunit SecD [K03072]
- secF (PUV54_02610): protein translocase subunit SecF [K03074]
- yajC (PUV54_02620): preprotein translocase subunit YajC [K03210]
- yidC (PUV54_09965): membrane protein insertase YidC [K03217]
- secA (PUV54_11035): preprotein translocase subunit SecA [K03070; EC 7.4.2.8]
- secB (PUV54_06265): protein-export chaperone SecB [K03071]
- ffh (PUV54_07165): signal recognition particle protein [K03106; EC 3.6.5.4]
- ftsY (PUV54_06705): signal recognition particle-docking protein FtsY [K03110]
- tatA (PUV54_11780): twin-arginine translocase TatA/TatE family subunit [K03116]
- tatB (PUV54_11785): Sec-independent protein translocase protein TatB [K03117]
- tatC (PUV54_11790): twin-arginine translocase subunit TatC [K03118]
- lepB (PUV54_11255): signal peptidase I [K03100; EC 3.4.21.89]
- lspA (PUV54_05010): signal peptidase II [K03101; EC 3.4.23.36]
